16S rRNA modification in Rhodovulum sulfidophilum DSM 1374

Genome GCF_001633165.1 (Alphaproteobacteria); 12 of 16 orthologous groups present.

- RsmA, 16S rRNA A1518 and A1519 N6-dimethyltransferase RsmA/KsgA/DIM1 (COG0030; EC 2.1.1.182): A6W98_RS09350 (WP_042460699.1, 283 aa)
  adenosine(1518)/adenosine(1519) in 16S rRNA + 4 S-adenosyl-L-methionine = N(6)-dimethyladenosine(1518)/N(6)-dimethyladenosine(1519) in 16S rRNA + 4 S-adenosyl-L-homocysteine + 4 H(+)
- RsmB, 16S rRNA C967 or C1407 C5-methylase, RsmB/RsmF family (COG0144; EC 2.1.1.176): A6W98_RS02225 (WP_042457316.1, 430 aa), A6W98_RS10965 (WP_042461417.1, 391 aa)
  cytidine(967) in 16S rRNA + S-adenosyl-L-methionine = 5-methylcytidine(967) in 16S rRNA + S-adenosyl-L-homocysteine + H(+)
- RsmC, 16S rRNA G1207 or 23S rRNA G1835 methylase RsmC/RlmG (COG2813; EC 2.1.1.172;EC 2.1.1.174): A6W98_RS05880 (WP_042459065.1, 333 aa)
  guanosine(1207) in 16S rRNA + S-adenosyl-L-methionine = N(2)-methylguanosine(1207) in 16S rRNA + S-adenosyl-L-homocysteine + H(+); guanosine(1835) in 23S rRNA + S-adenosyl-L-methionine = N(2)-methylguanosine(1835) in 23S rRNA + S-adenosyl-L-homocysteine + H(+)
- RsmD, 16S rRNA G966 N2-methylase RsmD (COG0742; EC 2.1.1.171): A6W98_RS02700 (WP_042457570.1, 186 aa)
  guanosine(966) in 16S rRNA + S-adenosyl-L-methionine = N(2)-methylguanosine(966) in 16S rRNA + S-adenosyl-L-homocysteine + H(+)
- RsmE, 16S rRNA U1498 N3-methylase RsmE (COG1385; EC 2.1.1.193): A6W98_RS17090 (WP_042463618.1, 244 aa)
  uridine(1498) in 16S rRNA + S-adenosyl-L-methionine = N(3)-methyluridine(1498) in 16S rRNA + S-adenosyl-L-homocysteine + H(+)
- RsmG, 16S rRNA G527 N7-methylase RsmG (COG0357; EC 2.1.1.170): A6W98_RS03375 (WP_042457923.1, 206 aa)
  guanosine(527) in 16S rRNA + S-adenosyl-L-methionine = N(7)-methylguanosine(527) in 16S rRNA + S-adenosyl-L-homocysteine
- RmsH, 16S rRNA C1402 N4-methylase RsmH (COG0275; EC 2.1.1.199): A6W98_RS16275 (WP_042463267.1, 331 aa)
  cytidine(1402) in 16S rRNA + S-adenosyl-L-methionine = N(4)-methylcytidine(1402) in 16S rRNA + S-adenosyl-L-homocysteine + H(+)
- RsmI, 16S rRNA C1402 (ribose-2'-O) methylase RsmI (COG0313; EC 2.1.1.198): A6W98_RS18545 (WP_042464162.1, 293 aa)
  cytidine(1402) in 16S rRNA + S-adenosyl-L-methionine = 2'-O-methylcytidine(1402) in 16S rRNA + S-adenosyl-L-homocysteine + H(+)
- RimM, 16S rRNA maturation factor RimM (COG0806): A6W98_RS00645 (WP_042456555.1, 168 aa)
- RsuA, 16S rRNA U516 or 23S rRNA U2605 pseudouridylate synthase RsuA (COG1187; EC 5.4.99.19): A6W98_RS00520 (WP_042456486.1, 182 aa), A6W98_RS07655 (WP_042459870.1, 299 aa)
  uridine(516) in 16S rRNA = pseudouridine(516) in 16S rRNA
- YbeY, 16S rRNA maturation RNase YbeY (COG0319): A6W98_RS16935 (WP_042465319.1, 166 aa)
- RlmE, 16S rRNA U1369 methylase RlmE/FtsJ (COG0293): A6W98_RS10585 (WP_042461243.1, 235 aa)
Not found in this genome: IMP4 (COG2136), Nop10 (COG2260), Tsr3 (COG2042), GAR1 (COG3277)
